Siroheme biosynthesis in Sterolibacterium denitrificans

Class: Porphyrin-containing compound metabolism. Proteins placed by automatic annotation (unreviewed entries).

Other members. Genes: cysG (SDENCHOL_20649, A0A7Z7HS92)
